Siroheme biosynthesis in Pleomassaria siparia CBS 279.74

Class: Porphyrin-containing compound metabolism. Proteins placed by automatic annotation (unreviewed entries).

Sub-pathway: sirohydrochlorin from precorrin-2
Step 1 of 1: precorrin-2 dehydrogenase (EC 1.3.1.76). Genes: K504DRAFT_461645 (A0A6G1KJJ6)
  precorrin-2 + NAD(+) = sirohydrochlorin + NADH + 2 H(+) [RHEA:15613]
